One subsystem of EMBL GEMs Hyphomonas johnsonii MHS 2, a genome-scale metabolic model of Hyphomonas johnsonii MHS 2: 52 reactions and 25 genes.
The model file names no subsystems; reactions are grouped by the subsystem or pathway that their identifiers have in BiGG, VMH, KEGG or MetaCyc, so a group may be only a fragment of its pathway.

- H+ [extracellular space] + 2-Phosphoglycolate [extracellular space] <=> 2-Phosphoglycolate [cytosol] + H+ [cytosol]. 2 Phosphoglycolate transport inout via proton symport, no gene assigned.
- Adenosine [extracellular space] + H+ [extracellular space] => Adenosine [cytosol] + H+ [cytosol]. Adenosine transport in via proton symport, encoded by WP_035619532.1.
- L-Arabinose [extracellular space] + H+ [extracellular space] <=> L-Arabinose [cytosol] + H+ [cytosol]. L-arabinose transport via proton symport, no gene assigned.
- L-Aspartate [extracellular space] + H+ [extracellular space] <=> L-Aspartate [cytosol] + H+ [cytosol]. L aspartate reversible transport via proton symport, encoded by WP_035616228.1.
- Cadmium [cytosol] + H+ [extracellular space] + Potassium [extracellular space] => H+ [cytosol] + Potassium [cytosol] + Cadmium [extracellular space]. Cadminum transport out via antiport, no gene assigned.
- ATP [cytosol] + H2O [cytosol] + Cellulose (n=6 repeating units) [extracellular space] => ADP [cytosol] + H+ [cytosol] + Phosphate [cytosol] + Cellulose (n=6 repeating units) [cytosol]. Oligo-cellulose (6) transport via ABC system, no gene assigned.
- ATP [cytosol] + H2O [cytosol] + Choline sulfate [extracellular space] => ADP [cytosol] + H+ [cytosol] + Phosphate [cytosol] + Choline sulfate [cytosol]. Choline sulfate transport in via ABC system, no gene assigned.
- Citrate [extracellular space] + H+ [extracellular space] + Nickel [extracellular space] => Citrate [cytosol] + H+ [cytosol] + Nickel [cytosol]. Citrate transport in via Ni complex, no gene assigned.
- Citrate [extracellular space] + Co2+ [extracellular space] + H+ [extracellular space] => Citrate [cytosol] + Co2+ [cytosol] + H+ [cytosol]. Citrate transport in via Co complex, no gene assigned.
- Citrate [extracellular space] + H+ [extracellular space] + Zinc [extracellular space] => Citrate [cytosol] + H+ [cytosol] + Zinc [cytosol]. Citrate transport in via Zn complex, no gene assigned.
- Cytosine [extracellular space] + H+ [extracellular space] => Cytosine [cytosol] + H+ [cytosol]. Cytosine transport in via proton symport, no gene assigned.
- ATP [cytosol] + Cu2+ [cytosol] + H2O [cytosol] => ADP [cytosol] + H+ [cytosol] + Phosphate [cytosol] + Cu2+ [extracellular space]. Copper export via ATPase (EC 3.6.3.4), encoded by WP_035612530.1.
- Cytidine [extracellular space] + H+ [extracellular space] => Cytidine [cytosol] + H+ [cytosol]. Cytidine transport in via proton symport, encoded by WP_035619532.1.
- D-Alanine [extracellular space] + H+ [extracellular space] <=> D-Alanine [cytosol] + H+ [cytosol]. D-alanine transport via proton symport, encoded by WP_035618043.1.
- H+ [extracellular space] + Dextrin [extracellular space] => H+ [cytosol] + Dextrin [cytosol]. Dextrin transport in via proton symport, no gene assigned.
- H+ [extracellular space] + D-Serine [extracellular space] <=> H+ [cytosol] + D-Serine [cytosol]. D-serine transport via proton symport, encoded by WP_035618043.1.
- 1-deoxy-D-xylulose [extracellular space] <=> 1-deoxy-D-xylulose [periplasm]. 1-deoxy-d-xyluose transport, no gene assigned.
- ATP [cytosol] + H2O [cytosol] + Fe2+ [extracellular space] => ADP [cytosol] + Fe2+ [cytosol] + H+ [cytosol] + Phosphate [cytosol]. Iron (II) transport via ABC system, encoded by WP_035615076.1 or WP_051618206.1.
- Phosphoenolpyruvate [cytosol] + D-Fructose [extracellular space] => D-Fructose 1-phosphate [cytosol] + Pyruvate [cytosol]. D-fructose transport via PEP:Pyr PTS, encoded by WP_035616604.1.
- D-Fructose [periplasm] + H+ [periplasm] => D-Fructose [cytosol] + H+ [cytosol]. D-fructose transport in via proton symport (periplasm), encoded by WP_035614886.1.
- D-Galactonate [extracellular space] + H+ [extracellular space] <=> D-Galactonate [cytosol] + H+ [cytosol]. D-galactonate transport via proton symport, reversible, no gene assigned.
- D-Galacturonate [extracellular space] + H+ [extracellular space] <=> D-Galacturonate [cytosol] + H+ [cytosol]. D-galacturonate transport via proton symport, reversible, encoded by WP_035615063.1 or WP_035618946.1.
- H+ [extracellular space] + D Gluconate [extracellular space] => H+ [cytosol] + D Gluconate [cytosol]. D gluconate transport via proton symport, encoded by WP_035613031.1.
- D-Gluconate [extracellular space] + H+ [extracellular space] <=> D-Gluconate [cytosol] + H+ [cytosol]. D-gluconate transport via proton symport, reversible, encoded by WP_035613031.1.
- D-Glucuronate [extracellular space] + H+ [extracellular space] <=> D-Glucuronate [cytosol] + H+ [cytosol]. D-glucuronate transport via proton symport, reversible, encoded by WP_035615063.1 or WP_035618946.1.
- ATP [cytosol] + H2O [cytosol] + Beta-1,3/1,4-glucan (Barley, n=6, Glc beta1->3,4 Glc) [extracellular space] => ADP [cytosol] + H+ [cytosol] + Phosphate [cytosol] + Beta-1,3/1,4-glucan (Barley, n=6, Glc beta1->3,4 Glc) [cytosol]. Glucan transport via ATP transporter, no gene assigned.
- ATP [cytosol] + H2O [cytosol] + Beta-1,3/1,4-glucan (Barley, n=4, Glc beta1->3,4 Glc) [extracellular space] => ADP [cytosol] + H+ [cytosol] + Phosphate [cytosol] + Beta-1,3/1,4-glucan (Barley, n=4, Glc beta1->3,4 Glc) [cytosol]. Glucan transport via ATP transporter, no gene assigned.
- L-Glutamate [extracellular space] + H+ [extracellular space] <=> L-Glutamate [cytosol] + H+ [cytosol]. L glutamate transport via proton symport  reversible, encoded by WP_035616228.1 or WP_051618731.1.
- L-Glutamate [extracellular space] + Sodium [extracellular space] => L-Glutamate [cytosol] + Sodium [cytosol]. Na+/glutamate symport, encoded by WP_035616228.1 or WP_051618731.1.
- Glycine betaine [extracellular space] + H+ [extracellular space] <=> Glycine betaine [cytosol] + H+ [cytosol]. Glycine betaine transport via proton symport, reversible, encoded by WP_084141775.1.
- Potassium [extracellular space] => Potassium [cytosol]. Potassium transport via uniport (facilitated diffusion), encoded by WP_035615672.1.
- ATP [cytosol] + H2O [cytosol] + Laminaribiose [extracellular space] => ADP [cytosol] + H+ [cytosol] + Phosphate [cytosol] + Laminaribiose [cytosol]. Laminoribiose transport via ABC-transporter, no gene assigned.
- L-Lysine [cytosol] + H+ [extracellular space] => H+ [cytosol] + L-Lysine [extracellular space]. L lysine transport out via proton antiport reversible, encoded by WP_035617230.1.
- L-Lactate [cytosol] + Sodium [cytosol] + 2 H+ [extracellular space] + L-Malate [extracellular space] => 2 H+ [cytosol] + L-Malate [cytosol] + L-Lactate [extracellular space] + Sodium [extracellular space]. Malate HNa lactate antiporter, encoded by WP_035615587.1.
- ATP [cytosol] + H2O [cytosol] + Maltoheptaose [extracellular space] => ADP [cytosol] + H+ [cytosol] + Maltoheptaose [cytosol] + Phosphate [cytosol]. MALTHPabc, no gene assigned.
- H+ [extracellular space] + D-Mannose 6-phosphate [extracellular space] <=> H+ [cytosol] + D-Mannose 6-phosphate [cytosol]. MAN6P transport inout via proton symport, no gene assigned.
- Magnesium [extracellular space] => Magnesium [cytosol]. Magnesium transport in/out via permease (no H+), encoded by WP_035615579.1 or WP_035618737.1.
- H+ [extracellular space] + Mn2+ [extracellular space] => H+ [cytosol] + Mn2+ [cytosol]. Manganese transport in via proton symport, encoded by WP_035614042.1.
- H+ [periplasm] + Ammonium [periplasm] => H+ [cytosol] + Ammonium [cytosol]. Ammonia ireversible transport (periplasm), encoded by WP_035617009.1.
- H+ [periplasm] + Undecaprenyl diphosphate galactose-rhamnose-mannose-abequose-acetyl [cytosol] => H+ [cytosol] + Undecaprenyl diphosphate galactose-rhamnose-mannose-abequose-acetyl [periplasm]. O-antigen unit (O5) translocase, no gene assigned.
- Undecaprenyl diphosphate galactose-rhamnose-mannose-abequose-acetyl [periplasm] => Undecaprenyl diphosphate galactose-rhamnose-mannose-abequose-acetyl [extracellular space]. O-antigen unit (O5) translocase, no gene assigned.
- H+ [extracellular space] + L Ornithine [extracellular space] => H+ [cytosol] + L Ornithine [cytosol]. Ornithine transport in via proton symport, encoded by WP_084141972.1.
- Phthiocerol dimycocerosate A (Mtb) [cytosol] => Phthiocerol dimycocerosate A (Mtb) [extracellular space]. Pdima translocase, no gene assigned.
- ATP [cytosol] + H2O [cytosol] + Phosphate [extracellular space] => ADP [cytosol] + H+ [cytosol] + 2 Phosphate [cytosol]. Phosphate transport via ABC system (EC 3.6.3.27), encoded by WP_035613946.1.
- H+ [extracellular space] + Raffinose [extracellular space] => H+ [cytosol] + Raffinose [cytosol]. Raffinose transport in via proton symport, no gene assigned.
- H+ [extracellular space] + Sulfate [extracellular space] => H+ [cytosol] + Sulfate [cytosol]. Sulfate transport in via proton symport, encoded by WP_035618863.1 or WP_084142193.1.
- H+ [periplasm] + Spermidine [periplasm] => H+ [cytosol] + Spermidine [cytosol]. Spermidine transport in via proton symport, no gene assigned.
- H+ [extracellular space] + Thymidine [extracellular space] => H+ [cytosol] + Thymidine [cytosol]. Thymidine transport in via proton symport, encoded by WP_035619532.1.
- H+ [extracellular space] + Urate [extracellular space] <=> H+ [cytosol] + Urate [cytosol]. Urate permease, no gene assigned.
- ATP [cytosol] + H2O [cytosol] + Xylotriose [extracellular space] => ADP [cytosol] + H+ [cytosol] + Phosphate [cytosol] + Xylotriose [cytosol]. Xylotriose ABC transport, no gene assigned.
- ATP [cytosol] + H2O [cytosol] + Xylobiose [extracellular space] => ADP [cytosol] + H+ [cytosol] + Phosphate [cytosol] + Xylobiose [cytosol]. Xylobiose ABC transport, no gene assigned.
- H+ [extracellular space] + D-Xylose [extracellular space] => H+ [cytosol] + D-Xylose [cytosol]. D-xylose transport in via proton symport, encoded by WP_084141371.1.

Subsystem: Transport